L-lysine biosynthesis via DAP pathway in Flavobacterium gillisiae

Class: Amino-acid biosynthesis. Proteins placed by automatic annotation (unreviewed entries).

Sub-pathway: (S)-tetrahydrodipicolinate from L-aspartate
Step 1 of 4: aspartate kinase (EC 2.7.2.4). Genes: SAMN05443667_1015 (A0A1H3WCV8)
  L-aspartate + ATP = 4-phospho-L-aspartate + ADP [RHEA:23776]
Step 1 of 4: aspartate kinase (EC 2.7.2.4); homoserine dehydrogenase (EC 1.1.1.3). Genes: SAMN05443667_10666 (A0A1H4CJG3)
  L-aspartate + ATP = 4-phospho-L-aspartate + ADP [RHEA:23776]
  L-homoserine + NAD(+) = L-aspartate 4-semialdehyde + NADH + H(+) [RHEA:15757]
  L-homoserine + NADP(+) = L-aspartate 4-semialdehyde + NADPH + H(+) [RHEA:15761]
Step 1 of 4: aspartate kinase (EC 2.7.2.4); homoserine dehydrogenase (EC 1.1.1.3). Genes: SAMN05443667_103248 (A0A1H4A8D1)
  L-aspartate + ATP = 4-phospho-L-aspartate + ADP [RHEA:23776]
  L-homoserine + NADP(+) = L-aspartate 4-semialdehyde + NADPH + H(+) [RHEA:15761]
  L-homoserine + NAD(+) = L-aspartate 4-semialdehyde + NADH + H(+) [RHEA:15757]
Step 2 of 4: aspartate-semialdehyde dehydrogenase (EC 1.2.1.11). Genes: asd (SAMN05443667_10254, A0A1H3YNR2)
  L-aspartate 4-semialdehyde + phosphate + NADP(+) = 4-phospho-L-aspartate + NADPH + H(+) [RHEA:24284]
Step 3 of 4: 4-hydroxy-tetrahydrodipicolinate synthase (EC 4.3.3.7). Genes: dapA (SAMN05443667_107177, A0A1H4DD66)
  L-aspartate 4-semialdehyde + pyruvate = (2S,4S)-4-hydroxy-2,3,4,5-tetrahydrodipicolinate + H2O + H(+) [RHEA:34171]
Step 4 of 4: 4-hydroxy-tetrahydrodipicolinate reductase (EC 1.17.1.8). Genes: dapB (SAMN05443667_111123, A0A1H4F1G4)
  (S)-2,3,4,5-tetrahydrodipicolinate + NADP(+) + H2O = (2S,4S)-4-hydroxy-2,3,4,5-tetrahydrodipicolinate + NADPH + H(+) [RHEA:35331]
  (S)-2,3,4,5-tetrahydrodipicolinate + NAD(+) + H2O = (2S,4S)-4-hydroxy-2,3,4,5-tetrahydrodipicolinate + NADH + H(+) [RHEA:35323]

Sub-pathway: DL-2,6-diaminopimelate from LL-2,6-diaminopimelate
Step 1 of 1: diaminopimelate epimerase (EC 5.1.1.7). Genes: dapF (SAMN05443667_101566, A0A1H3XKM9)
  (2S,6S)-2,6-diaminopimelate = meso-2,6-diaminopimelate [RHEA:15393]

Sub-pathway: L-lysine from DL-2,6-diaminopimelate
Step 1 of 1: diaminopimelate decarboxylase (EC 4.1.1.20). Genes: lysA (SAMN05443667_108216, A0A1H4E107)
  meso-2,6-diaminopimelate + H(+) = L-lysine + CO2 [RHEA:15101]
